319707.12 (emmamglass/ProbioticsAndWomensHealth): Fatty acid biosynthesis
Organism: Mycolicibacterium aubagnense
43 reactions and 105 genes.
The model file names no subsystems; reactions are grouped by the subsystem or pathway that their identifiers have in BiGG, VMH, KEGG or MetaCyc, so a group may be only a fragment of its pathway.
Identifiers like brw:GOP56_10450 are KEGG genes, often of other species, which seem to stand in for this genome's matching genes.

reaction | equation | compartment | EC | gene rule | PMID
(3R)-3-Hydroxypalmitoyl-[acyl-carrier-protein]:NADP+ oxidoreductase | R-3-hydroxypalmitoyl-acyl-carrierprotein- + NADP + 2 H+ <=> 3-oxohexadecanoyl-acp + NADPH | cytosol | 1.1.1.100, 2.3.1.85, 2.3.1.86 | brw:GOP56_10450 or mgro:FZ046_08015 or rrz:CS378_14535 or halq:Hrr1229_002680 or mdx:BTO20_30805 or mgro:FZ046_08265 or amd:AMED_4941 or hyd:PK28_12365 or elg:BH714_01740 or svi:Svir_16790 or mhas:MHAS_00821 or ssan:NX02_03085 or msa:Mycsm_06301 or mkn:MKAN_15770 or tsa:AciPR4_0689 or msa:Mycsm_04531 or bfm:BP422_06270 or asd:AS9A_3620 or cum:NI26_05820 or cyt:cce_2748 or maad:AZF01_10395 or apre:CNX65_20595 or salf:SMD44_01084 or osg:BST96_13810 or cox:E0W60_28725 or ndk:I601_3219 or myv:G155_26330 or mye:AB431_13245 or shum:STHU_50590 or riv:Riv7116_5337 or shv:AAT16_01780 or dwd:DSCW_59070 or lcv:FBA2_05595 or phs:C2L64_40505 or nml:Namu_1537 or rer:RER_51740 or tbi:Tbis_2524 or ndk:I601_0570 or sma:SAVERM_2370 or svc:STVA_50930 or hqi:H9L05_06265 or rrd:RradSPS_2980 or myn:MyAD_09905 or hda:BB347_11225 or msa:Mycsm_05052 or mgro:FZ046_24000 | -
3-oxoacyl-[acyl-carrier-protein] synthase | Myristoyl-ACP + Malonyl-acyl-carrierprotein- <=> CO2 + 3-oxohexadecanoyl-acp + ACP | cytosol | 2.3.1.179, 2.3.1.180, 2.3.1.41 | src:M271_39565 or asd:AS9A_3620 or mgro:FZ046_06270 or msm:MSMEG_1204 or mtj:J112_20430 or mgro:FZ046_24000 | -
FabD | Malonyl-CoA + ACP + H+ <=> Malonyl-acyl-carrierprotein- + CoA | cytosol | 2.3.1.39, 2.3.1.85, 2.3.1.86 | mxe:MYXE_40290 or asd:AS9A_3620 or msb:LJ00_21435 or mgro:FZ046_24000 | -
3-oxo-hexanoyl-[acyl-carrier protein] synthase | Butyryl-ACP + Malonyl-acyl-carrierprotein- <=> CO2 + 3-Oxohexanoyl-[acp] + ACP | cytosol | 2.3.1.179, 2.3.1.180, 2.3.1.41 | src:M271_39565 or asd:AS9A_3620 or mgro:FZ046_06270 or msm:MSMEG_1204 or mtj:J112_20430 or mgro:FZ046_24000 | -
3-Hydroxyhexanoyl-[Acyl-Carrier Protein] Reductase | D-3-Hydroxyhexanoyl-[acp] + NADP <=> 3-Oxohexanoyl-[acp] + NADPH | cytosol | 1.1.1.100, 2.3.1.85, 2.3.1.86 | brw:GOP56_10450 or mgro:FZ046_08015 or rrz:CS378_14535 or halq:Hrr1229_002680 or mdx:BTO20_30805 or mgro:FZ046_08265 or amd:AMED_4941 or hyd:PK28_12365 or elg:BH714_01740 or svi:Svir_16790 or mhas:MHAS_00821 or ssan:NX02_03085 or msa:Mycsm_06301 or mkn:MKAN_15770 or tsa:AciPR4_0689 or msa:Mycsm_04531 or bfm:BP422_06270 or asd:AS9A_3620 or cum:NI26_05820 or cyt:cce_2748 or maad:AZF01_10395 or apre:CNX65_20595 or salf:SMD44_01084 or osg:BST96_13810 or cox:E0W60_28725 or ndk:I601_3219 or myv:G155_26330 or mye:AB431_13245 or shum:STHU_50590 or riv:Riv7116_5337 or shv:AAT16_01780 or dwd:DSCW_59070 or lcv:FBA2_05595 or phs:C2L64_40505 or nml:Namu_1537 or rer:RER_51740 or tbi:Tbis_2524 or ndk:I601_0570 or sma:SAVERM_2370 or svc:STVA_50930 or hqi:H9L05_06265 or rrd:RradSPS_2980 or myn:MyAD_09905 or hda:BB347_11225 or msa:Mycsm_05052 or mgro:FZ046_24000 | -
3-oxo-decanoyl-[acyl-carrier protein] synthase | Octanoyl-ACP + Malonyl-acyl-carrierprotein- <=> CO2 + 3-oxodecanoyl-acp + ACP | cytosol | 2.3.1.179, 2.3.1.180, 2.3.1.41 | src:M271_39565 or asd:AS9A_3620 or mgro:FZ046_06270 or msm:MSMEG_1204 or mtj:J112_20430 or mgro:FZ046_24000 | -
(3R)-3-Hydroxydecanoyl-[acyl-carrier-protein]:NADP+ oxidoreductase | (R)-3-Hydroxydecanoyl-[acyl-carrier protein] + NADP <=> 3-oxodecanoyl-acp + NADPH + H+ | cytosol | 1.1.1.100, 2.3.1.85, 2.3.1.86 | brw:GOP56_10450 or mgro:FZ046_08015 or rrz:CS378_14535 or halq:Hrr1229_002680 or mdx:BTO20_30805 or mgro:FZ046_08265 or amd:AMED_4941 or hyd:PK28_12365 or elg:BH714_01740 or svi:Svir_16790 or mhas:MHAS_00821 or ssan:NX02_03085 or msa:Mycsm_06301 or mkn:MKAN_15770 or tsa:AciPR4_0689 or msa:Mycsm_04531 or bfm:BP422_06270 or asd:AS9A_3620 or cum:NI26_05820 or cyt:cce_2748 or maad:AZF01_10395 or apre:CNX65_20595 or salf:SMD44_01084 or osg:BST96_13810 or cox:E0W60_28725 or ndk:I601_3219 or myv:G155_26330 or mye:AB431_13245 or shum:STHU_50590 or riv:Riv7116_5337 or shv:AAT16_01780 or dwd:DSCW_59070 or lcv:FBA2_05595 or phs:C2L64_40505 or nml:Namu_1537 or rer:RER_51740 or tbi:Tbis_2524 or ndk:I601_0570 or sma:SAVERM_2370 or svc:STVA_50930 or hqi:H9L05_06265 or rrd:RradSPS_2980 or myn:MyAD_09905 or hda:BB347_11225 or msa:Mycsm_05052 or mgro:FZ046_24000 | -
Beta-Ketoacyl-Acp Synthetase | Dodecanoyl-ACP + Malonyl-acyl-carrierprotein- <=> CO2 + 3-oxotetradecanoyl-acp + ACP | cytosol | 2.3.1.179, 2.3.1.180, 2.3.1.41 | src:M271_39565 or asd:AS9A_3620 or mgro:FZ046_06270 or msm:MSMEG_1204 or mtj:J112_20430 or mgro:FZ046_24000 | -
3-Oxo-Meristoyl-[Acyl-Carrier Protein] Reductase | HMA + NADP <=> 3-oxotetradecanoyl-acp + NADPH | cytosol | 1.1.1.100, 2.3.1.85, 2.3.1.86 | brw:GOP56_10450 or mgro:FZ046_08015 or rrz:CS378_14535 or halq:Hrr1229_002680 or mdx:BTO20_30805 or mgro:FZ046_08265 or amd:AMED_4941 or hyd:PK28_12365 or elg:BH714_01740 or svi:Svir_16790 or mhas:MHAS_00821 or ssan:NX02_03085 or msa:Mycsm_06301 or mkn:MKAN_15770 or tsa:AciPR4_0689 or msa:Mycsm_04531 or bfm:BP422_06270 or asd:AS9A_3620 or cum:NI26_05820 or cyt:cce_2748 or maad:AZF01_10395 or apre:CNX65_20595 or salf:SMD44_01084 or osg:BST96_13810 or cox:E0W60_28725 or ndk:I601_3219 or myv:G155_26330 or mye:AB431_13245 or shum:STHU_50590 or riv:Riv7116_5337 or shv:AAT16_01780 or dwd:DSCW_59070 or lcv:FBA2_05595 or phs:C2L64_40505 or nml:Namu_1537 or rer:RER_51740 or tbi:Tbis_2524 or ndk:I601_0570 or sma:SAVERM_2370 or svc:STVA_50930 or hqi:H9L05_06265 or rrd:RradSPS_2980 or myn:MyAD_09905 or hda:BB347_11225 or msa:Mycsm_05052 or mgro:FZ046_24000 | -
3-oxo-octanoyl-[acyl-carrier protein] synthase | H+ + Hexanoyl-ACP + Malonyl-acyl-carrierprotein- <=> CO2 + 3-oxooctanoyl-acp + ACP | cytosol | 2.3.1.179, 2.3.1.180, 2.3.1.41 | src:M271_39565 or asd:AS9A_3620 or mgro:FZ046_06270 or msm:MSMEG_1204 or mtj:J112_20430 or mgro:FZ046_24000 | -
(3R)-3-Hydroxyoctanoyl-[acyl-carrier-protein]:NADP+ oxidoreductase | (R)-3-Hydroxyoctanoyl-[acyl-carrier protein] + NADP <=> 3-oxooctanoyl-acp + NADPH + H+ | cytosol | 1.1.1.100, 2.3.1.85, 2.3.1.86 | brw:GOP56_10450 or mgro:FZ046_08015 or rrz:CS378_14535 or halq:Hrr1229_002680 or mdx:BTO20_30805 or mgro:FZ046_08265 or amd:AMED_4941 or hyd:PK28_12365 or elg:BH714_01740 or svi:Svir_16790 or mhas:MHAS_00821 or ssan:NX02_03085 or msa:Mycsm_06301 or mkn:MKAN_15770 or tsa:AciPR4_0689 or msa:Mycsm_04531 or bfm:BP422_06270 or asd:AS9A_3620 or cum:NI26_05820 or cyt:cce_2748 or maad:AZF01_10395 or apre:CNX65_20595 or salf:SMD44_01084 or osg:BST96_13810 or cox:E0W60_28725 or ndk:I601_3219 or myv:G155_26330 or mye:AB431_13245 or shum:STHU_50590 or riv:Riv7116_5337 or shv:AAT16_01780 or dwd:DSCW_59070 or lcv:FBA2_05595 or phs:C2L64_40505 or nml:Namu_1537 or rer:RER_51740 or tbi:Tbis_2524 or ndk:I601_0570 or sma:SAVERM_2370 or svc:STVA_50930 or hqi:H9L05_06265 or rrd:RradSPS_2980 or myn:MyAD_09905 or hda:BB347_11225 or msa:Mycsm_05052 or mgro:FZ046_24000 | -
Acetoacetyl-[Acyl-Carrier Protein] Synthase | Acetyl-ACP + Malonyl-acyl-carrierprotein- <=> CO2 + Acetoacetyl-ACP + ACP | cytosol | 2.3.1.179, 2.3.1.180, 2.3.1.41 | src:M271_39565 or asd:AS9A_3620 or mgro:FZ046_06270 or msm:MSMEG_1204 or mtj:J112_20430 or mgro:FZ046_24000 | -
(3R)-3-Hydroxybutanoyl-[acyl-carrier protein]:NADP+ oxidoreductase | (R)-3-Hydroxybutanoyl-[acyl-carrier protein] + NADP <=> Acetoacetyl-ACP + NADPH | cytosol | 1.1.1.100, 2.3.1.85, 2.3.1.86 | brw:GOP56_10450 or mgro:FZ046_08015 or rrz:CS378_14535 or halq:Hrr1229_002680 or mdx:BTO20_30805 or mgro:FZ046_08265 or amd:AMED_4941 or hyd:PK28_12365 or elg:BH714_01740 or svi:Svir_16790 or mhas:MHAS_00821 or ssan:NX02_03085 or msa:Mycsm_06301 or mkn:MKAN_15770 or tsa:AciPR4_0689 or msa:Mycsm_04531 or bfm:BP422_06270 or asd:AS9A_3620 or cum:NI26_05820 or cyt:cce_2748 or maad:AZF01_10395 or apre:CNX65_20595 or salf:SMD44_01084 or osg:BST96_13810 or cox:E0W60_28725 or ndk:I601_3219 or myv:G155_26330 or mye:AB431_13245 or shum:STHU_50590 or riv:Riv7116_5337 or shv:AAT16_01780 or dwd:DSCW_59070 or lcv:FBA2_05595 or phs:C2L64_40505 or nml:Namu_1537 or rer:RER_51740 or tbi:Tbis_2524 or ndk:I601_0570 or sma:SAVERM_2370 or svc:STVA_50930 or hqi:H9L05_06265 or rrd:RradSPS_2980 or myn:MyAD_09905 or hda:BB347_11225 or msa:Mycsm_05052 or mgro:FZ046_24000 | -
3-oxo-dodecanoyl-[acyl-carrier protein] synthase | Decanoyl-ACP + Malonyl-acyl-carrierprotein- <=> CO2 + 3-oxododecanoyl-acp + ACP | cytosol | 2.3.1.179, 2.3.1.180, 2.3.1.41 | src:M271_39565 or asd:AS9A_3620 or mgro:FZ046_06270 or msm:MSMEG_1204 or mtj:J112_20430 or mgro:FZ046_24000 | -
3-Oxo-Dodecanoyl-[Acyl-Carrier Protein] Reductase | D-3-Hydroxydodecanoyl-[acp] + NADP <=> 3-oxododecanoyl-acp + NADPH | cytosol | 1.1.1.100, 2.3.1.85, 2.3.1.86 | brw:GOP56_10450 or mgro:FZ046_08015 or rrz:CS378_14535 or halq:Hrr1229_002680 or mdx:BTO20_30805 or mgro:FZ046_08265 or amd:AMED_4941 or hyd:PK28_12365 or elg:BH714_01740 or svi:Svir_16790 or mhas:MHAS_00821 or ssan:NX02_03085 or msa:Mycsm_06301 or mkn:MKAN_15770 or tsa:AciPR4_0689 or msa:Mycsm_04531 or bfm:BP422_06270 or asd:AS9A_3620 or cum:NI26_05820 or cyt:cce_2748 or maad:AZF01_10395 or apre:CNX65_20595 or salf:SMD44_01084 or osg:BST96_13810 or cox:E0W60_28725 or ndk:I601_3219 or myv:G155_26330 or mye:AB431_13245 or shum:STHU_50590 or riv:Riv7116_5337 or shv:AAT16_01780 or dwd:DSCW_59070 or lcv:FBA2_05595 or phs:C2L64_40505 or nml:Namu_1537 or rer:RER_51740 or tbi:Tbis_2524 or ndk:I601_0570 or sma:SAVERM_2370 or svc:STVA_50930 or hqi:H9L05_06265 or rrd:RradSPS_2980 or myn:MyAD_09905 or hda:BB347_11225 or msa:Mycsm_05052 or mgro:FZ046_24000 | -
3-Oxoacyl-[Acyl-Carrier-Protein] Synthase Homolog | H+ + hexadecanoyl-acp + Malonyl-acyl-carrierprotein- <=> 3-Oxostearoyl-[acp] + CO2 + ACP | cytosol | 2.3.1.-, 2.3.1.179, 2.3.1.41 | src:M271_39565 or asd:AS9A_3620 or mgro:FZ046_06270 or msm:MSMEG_1204 or mtj:J112_20430 or mgro:FZ046_24000 | -
3-oxoacyl-[acyl-carrier-protein] synthase III, beta-ketoacyl-ACP synthase III / 3-ketoacyl-acyl carrier protein synthase III (KAS III) | Acetyl-CoA + ACP <=> CoA + Acetyl-ACP | cytosol | 2.3.1.179, 2.3.1.180, 2.3.1.38 | asd:AS9A_3620 or mgro:FZ046_24000 | -
Fatty-Acyl-Acp Hydrolase (N-C8:0) | H2O + Octanoyl-ACP <=> octanoate + H+ + ACP | cytosol | 3.1.2.-, 3.1.2.14 | fco:FCOL_07700 | -
Fatty-Acyl-Acp Hydrolase (N-C10:0) | H2O + Decanoyl-ACP <=> Decanoate + H+ + ACP | cytosol | 3.1.2.-, 3.1.2.14 | fco:FCOL_07700 | -
3.1.2.21-RXN | H2O + Dodecanoyl-ACP <=> ddca + H+ + ACP | cytosol | 3.1.2.14, 3.1.2.21 | fco:FCOL_07700 | -
Acyl-Coenzyme A Ligase | Palmitate + ATP + CoA => PPi + AMP + H+ + Palmitoyl-CoA | cytosol | 6.2.1.3 | mgro:FZ046_22205 or mpa:MAP_3601 or siv:SSIL_0724 or mnv:MNVI_19610 or kal:KALB_7823 or mdx:BTO20_35100 or gru:GCWB2_02040 or nno:NONO_c38320 or gtk:GT3570_06690 or halg:HUG10_13705 or fre:Franean1_2941 or mphl:MPHLCCUG_03821 or nad:NCTC11293_03450 or mxe:MYXE_28030 or rrs:RoseRS_2094 or sls:SLINC_0042 or kal:KALB_7698 or aym:YM304_41890 or bli:BL01325 or aoi:AORI_6599 or azm:DM194_20050 or lmoi:VV02_19945 or rpa:RPA0464 or dku:Desku_2930 or sve:SVEN_0876 or actw:F7P10_04615 or mdx:BTO20_34115 or bfz:BAU07_12970 or mgi:Mflv_0027 or dtm:BJL86_2519 or asoc:CB4_02826 or mshg:MSG_00411 or mfj:MFLOJ_21400 or bne:DA69_03135 or pset:THL1_3625 or mdx:BTO20_02300 or cuh:BJN34_17950 or pbs:Plabr_3152 or halm:FCF25_08255 or bih:BIP78_0260 or pus:CKA81_12605 or mhas:MHAS_00811 or pdr:H681_12310 or mcb:Mycch_1662 or mshg:MSG_00071 | -
ACCOACr | ATP + Acetyl-CoA + H2CO3 => ADP + Phosphate + H+ + Malonyl-CoA | cytosol | 6.4.1.2 | msa:Mycsm_04393 or mphl:MPHLCCUG_03394 or rbm:TEF_07015 or mva:Mvan_1664 or meso:BSQ44_05430 or mcht:MCHIJ_49770 | -
C-acyltransferase(decarboxylating, oxoacyl- and enoyl-reducing) | Myristoyl-ACP + NAD <=> (2E)-Tetradecenoyl-[acp] + NADH + 2 H+ | cytosol | 1.3.1.9, 2.3.1.86 | caba:SBC2_30110 or asd:AS9A_3620 or mgro:FZ046_24000 | -
C-acyltransferase(decarboxylating, oxoacyl- and enoyl-reducing and | NADP + Myristoyl-ACP <=> NADPH + 2 H+ + (2E)-Tetradecenoyl-[acp] | cytosol | 1.3.1.10, 2.3.1.85 | caba:SBC2_30110 | -
Fatty-Acid Synthase | HMA <=> H2O + (2E)-Tetradecenoyl-[acp] | cytosol | 2.3.1.85, 2.3.1.86, 4.2.1.59 | asd:AS9A_3620 or mgro:FZ046_24000 | -
Fatty-Acid Synthase | (R)-3-Hydroxyoctanoyl-[acyl-carrier protein] <=> H2O + (2E)-Octenoyl-[acp] | cytosol | 2.3.1.85, 2.3.1.86, 4.2.1.58 | asd:AS9A_3620 or mgro:FZ046_24000 | -
Enoyl-[Acyl-Carrier-Protein] Reductase (Nadph) (N-C8:0) | (2E)-Octenoyl-[acp] + NADPH + H+ <=> Octanoyl-ACP + NADP | cytosol | 1.3.1.10, 1.3.1.39, 2.3.1.85 | caba:SBC2_30110 | -
Trans Oct-2-Enoyl-[Acp] Reductase | NAD + Octanoyl-ACP <=> NADH + H+ + (2E)-Octenoyl-[acp] | cytosol | 1.3.1.9, 2.3.1.86 | caba:SBC2_30110 or asd:AS9A_3620 or mgro:FZ046_24000 | -
Fatty-Acid Synthase | D-3-Hydroxyhexanoyl-[acp] <=> H2O + (2E)-Hexenoyl-[acp] | cytosol | 2.3.1.85, 2.3.1.86, 4.2.1.58 | asd:AS9A_3620 or mgro:FZ046_24000 | -
Enoyl-[Acyl-Carrier-Protein] Reductase (Nadph) (N-C6:0) | (2E)-Hexenoyl-[acp] + NADPH + H+ <=> Hexanoyl-ACP + NADP | cytosol | 1.3.1.10, 1.3.1.39, 2.3.1.85 | caba:SBC2_30110 | -
Trans Hex-2-Enoyl-[Acp]-Reductase | NAD + Hexanoyl-ACP <=> NADH + H+ + (2E)-Hexenoyl-[acp] | cytosol | 1.3.1.9, 2.3.1.86 | caba:SBC2_30110 or asd:AS9A_3620 or mgro:FZ046_24000 | -
Fatty-Acid Synthase | 2 H+ + R-3-hydroxypalmitoyl-acyl-carrierprotein- <=> H2O + (2E)-Hexadecenoyl-[acp] | cytosol | 2.3.1.85, 2.3.1.86, 4.2.1.61 | asd:AS9A_3620 or mgro:FZ046_24000 | -
Hexadecanoyl-[Acyl-Carrier Protein:Malonyl-Coa | (2E)-Hexadecenoyl-[acp] + NADPH + H+ <=> hexadecanoyl-acp + NADP | cytosol | 1.3.1.10, 2.3.1.85 | caba:SBC2_30110 | -
2enoyl-acp reductase (c16:0) | NAD + hexadecanoyl-acp <=> NADH + H+ + (2E)-Hexadecenoyl-[acp] | cytosol | 1.3.1.9, 2.3.1.86 | caba:SBC2_30110 or asd:AS9A_3620 or mgro:FZ046_24000 | -
Fatty-Acid Synthase | (R)-3-Hydroxydecanoyl-[acyl-carrier protein] <=> H2O + H+ + (2E)-Decenoyl-[acp] | cytosol | 2.3.1.85, 2.3.1.86, 4.2.1.58 | asd:AS9A_3620 or mgro:FZ046_24000 | -
2enoyl-acp reductase (c10:0) | Decanoyl-ACP + NAD <=> (2E)-Decenoyl-[acp] + NADH + 2 H+ | cytosol | 1.3.1.9, 2.3.1.86 | caba:SBC2_30110 or asd:AS9A_3620 or mgro:FZ046_24000 | -
Enoyl-[Acyl-Carrier-Protein] Reductase (Nadph) (N-C10:0) | NADPH + 2 H+ + (2E)-Decenoyl-[acp] <=> NADP + Decanoyl-ACP | cytosol | 1.3.1.10, 2.3.1.85 | caba:SBC2_30110 | -
Crotonoyl-[Acyl-Carrier-Protein] Hydratase | (R)-3-Hydroxybutanoyl-[acyl-carrier protein] <=> H2O + But-2-enoyl-[acyl-carrier protein] | cytosol | 4.2.1.58 | asd:AS9A_3620 or mgro:FZ046_24000 | -
2enoyl-acp reductase (c4:0) | Butyryl-ACP + NAD <=> But-2-enoyl-[acyl-carrier protein] + NADH + 2 H+ | cytosol | 1.3.1.9, 2.3.1.86 | caba:SBC2_30110 or asd:AS9A_3620 or mgro:FZ046_24000 | -
Enoyl-[Acyl-Carrier-Protein] Reductase (Nadph) (N-C4:0) | NADPH + 2 H+ + But-2-enoyl-[acyl-carrier protein] <=> NADP + Butyryl-ACP | cytosol | 1.3.1.10 | caba:SBC2_30110 | -
Fatty-Acid Synthase | D-3-Hydroxydodecanoyl-[acp] <=> H2O + (2E)-Dodecenoyl-[acp] | cytosol | 2.3.1.85, 2.3.1.86, 4.2.1.58 | asd:AS9A_3620 or mgro:FZ046_24000 | -
Trans Dodec-2-Enoyl-[Acp] Reductase | Dodecanoyl-ACP + NAD <=> (2E)-Dodecenoyl-[acp] + NADH + 2 H+ | cytosol | 1.3.1.9, 2.3.1.86 | caba:SBC2_30110 or asd:AS9A_3620 or mgro:FZ046_24000 | -
Enoyl-[Acyl-Carrier-Protein] Reductase (Nadph) (N-C12:0) | NADPH + 2 H+ + (2E)-Dodecenoyl-[acp] <=> NADP + Dodecanoyl-ACP | cytosol | 1.3.1.10, 1.3.1.39, 2.3.1.85 | caba:SBC2_30110 | -

Genes: brw:GOP56_10450, mgro:FZ046_08015, rrz:CS378_14535, halq:Hrr1229_002680, mdx:BTO20_30805, mgro:FZ046_08265, amd:AMED_4941, hyd:PK28_12365, elg:BH714_01740, svi:Svir_16790, mhas:MHAS_00821, ssan:NX02_03085, msa:Mycsm_06301, mkn:MKAN_15770, tsa:AciPR4_0689, msa:Mycsm_04531, bfm:BP422_06270, asd:AS9A_3620, cum:NI26_05820, cyt:cce_2748, maad:AZF01_10395, apre:CNX65_20595, salf:SMD44_01084, osg:BST96_13810, cox:E0W60_28725, ndk:I601_3219, myv:G155_26330, mye:AB431_13245, shum:STHU_50590, riv:Riv7116_5337, shv:AAT16_01780, dwd:DSCW_59070, lcv:FBA2_05595, phs:C2L64_40505, nml:Namu_1537, rer:RER_51740, tbi:Tbis_2524, ndk:I601_0570, sma:SAVERM_2370, svc:STVA_50930, hqi:H9L05_06265, rrd:RradSPS_2980, myn:MyAD_09905, hda:BB347_11225, msa:Mycsm_05052, mgro:FZ046_24000, mgro:FZ046_22205, mpa:MAP_3601, siv:SSIL_0724, mnv:MNVI_19610, kal:KALB_7823, mdx:BTO20_35100, gru:GCWB2_02040, nno:NONO_c38320, gtk:GT3570_06690, halg:HUG10_13705, fre:Franean1_2941, mphl:MPHLCCUG_03821, nad:NCTC11293_03450, mxe:MYXE_28030, rrs:RoseRS_2094, sls:SLINC_0042, kal:KALB_7698, aym:YM304_41890, bli:BL01325, aoi:AORI_6599, azm:DM194_20050, lmoi:VV02_19945, rpa:RPA0464, dku:Desku_2930, sve:SVEN_0876, actw:F7P10_04615, mdx:BTO20_34115, bfz:BAU07_12970, mgi:Mflv_0027, dtm:BJL86_2519, asoc:CB4_02826, mshg:MSG_00411, mfj:MFLOJ_21400, bne:DA69_03135, pset:THL1_3625, mdx:BTO20_02300, cuh:BJN34_17950, pbs:Plabr_3152, halm:FCF25_08255, bih:BIP78_0260, pus:CKA81_12605, mhas:MHAS_00811, pdr:H681_12310, mcb:Mycch_1662, mshg:MSG_00071, mxe:MYXE_40290, msb:LJ00_21435, msa:Mycsm_04393, mphl:MPHLCCUG_03394, rbm:TEF_07015, mva:Mvan_1664, meso:BSQ44_05430, mcht:MCHIJ_49770, caba:SBC2_30110, src:M271_39565, mgro:FZ046_06270, msm:MSMEG_1204, mtj:J112_20430, fco:FCOL_07700